Organism: Legionella beliardensis. Proteins placed by automatic annotation (unreviewed entries).

Member: pyruvate, water dikinase (EC 2.7.9.2). Genes: ppsA (NCTC13315_00883, A0A378I7G0)
  pyruvate + ATP + H2O = phosphoenolpyruvate + AMP + phosphate + 2 H(+) [RHEA:11364]
Member: glucose-6-phosphate isomerase (EC 5.3.1.9). Genes: pgi (NCTC13315_01213, A0A378I1U2)
  alpha-D-glucose 6-phosphate = beta-D-fructose 6-phosphate [RHEA:11816]
Member: triose-phosphate isomerase (EC 5.3.1.1). Genes: tpi (NCTC13315_02656, A0A378I5G7)
  D-glyceraldehyde 3-phosphate = dihydroxyacetone phosphate [RHEA:18585]

Pathway: gluconeogenesis (carbohydrate biosynthesis) in Legionella beliardensis.
